Pathway: Butanoate metabolism - Facklamia hominis
KEGG pathway fhm00650
Organism: Facklamia hominis (Prokaryotes > Bacteria > Bacilli > Facklamia)
The steps and any description are KEGG's general ones. This genome's genes are matched to them by orthology.
Class: Metabolism > Carbohydrate metabolism

Reactions:
* Acetyl-CoA <=> Acetoacetyl-CoA. 2 Acetyl-CoA <=> CoA + Acetoacetyl-CoA (R00238, EC 2.3.1.9). Catalysed by acetyl-CoA C-acetyltransferase: R0V13_00070.
* Acetoacetyl-CoA + Acetyl-CoA => (S)-3-Hydroxy-3-methylglutaryl-CoA. (S)-3-Hydroxy-3-methylglutaryl-CoA + CoA <=> Acetyl-CoA + H2O + Acetoacetyl-CoA (R01978, EC 2.3.3.10). Catalysed by hydroxymethylglutaryl-CoA synthase: R0V13_06000.
* (R)-Acetoin <=> (R,R)-Butane-2,3-diol. (R,R)-Butane-2,3-diol + NAD+ <=> (R)-Acetoin + NADH + H+ (R02946, EC 1.1.1.4). Catalysed by (R,R)-butanediol dehydrogenase / meso-butanediol dehydrogenase / diacetyl reductase: R0V13_02075.
* Diacetyl => (R)-Acetoin. (R)-Acetoin + NAD+ <=> Diacetyl + NADH + H+ (R02855, EC 1.1.1.303). Catalysed by (R,R)-butanediol dehydrogenase / meso-butanediol dehydrogenase / diacetyl reductase: R0V13_02075.
* meso-2,3-Butanediol <=> (S)-Acetoin. meso-2,3-Butanediol + NAD+ <=> (S)-Acetoin + NADH + H+ (R10504, EC 1.1.1.-). Catalysed by (R,R)-butanediol dehydrogenase / meso-butanediol dehydrogenase / diacetyl reductase: R0V13_02075.
